Sulfate assimilation in Dendrothele bispora CBS 962.96

Class: Sulfur metabolism. Proteins placed by automatic annotation (unreviewed entries).

Member: sulfate adenylyltransferase (EC 2.7.7.4); adenylyl-sulfate kinase (EC 2.7.1.25). Genes: MET3 (K435DRAFT_717347, A0A4S8MJ70)
  sulfate + ATP + H(+) = adenosine 5'-phosphosulfate + diphosphate [RHEA:18133]
  adenosine 5'-phosphosulfate + ATP = 3'-phosphoadenylyl sulfate + ADP + H(+) [RHEA:24152]
